Organism: Homo sapiens

Predicted complexes listed under this subunit:
- [this subunit], SH3YL1 [hu.MAP2, hu.MAP3]

Subunit: SH3D19